MapMan bin: Protein homeostasis > ubiquitin-proteasome system > 26S proteasome > 19S regulatory particle > ATPase components > regulatory component RPT6
Species: Lotus japonicus
Database: MapMan bin assignment (PLAZA 5.0)
Identifier: 19.2.5.2.1.6
Parent bin: Protein homeostasis > ubiquitin-proteasome system > 26S proteasome > 19S regulatory particle > ATPase components

Genes assigned to this bin (1):
- Lj3g0007162
